# RNA polymerase - Chryseobacterium indoltheticum
KEGG pathway cil03020
Organism: Chryseobacterium indoltheticum (Prokaryotes > Bacteria > Bacteroidota > Chryseobacterium)
Genes are placed on KEGG's reference pathway by orthology. The organism may not use every step.
Class: Genetic Information Processing > Transcription

Genes:
* rpoB (EG358_18560): DNA-directed RNA polymerase subunit beta [K03043; EC 2.7.7.6]
* rpoC (EG358_18555): DNA-directed RNA polymerase subunit beta' [K03046; EC 2.7.7.6]
* EG358_03605: DNA-directed RNA polymerase subunit alpha [K03040; EC 2.7.7.6]
